LPS lipid A biosynthesis in Ramlibacter tataouinensis TTB310

Class: Bacterial outer membrane biogenesis. Proteins placed by automatic annotation (unreviewed entries).

Member: glucosamine-1-phosphate N-acetyltransferase (EC 2.3.1.157); UDP-N-acetylglucosamine diphosphorylase (EC 2.7.7.23). Genes: glmU (Rta_07530, F5XXN1)
  alpha-D-glucosamine 1-phosphate + acetyl-CoA = N-acetyl-alpha-D-glucosamine 1-phosphate + CoA + H(+) [RHEA:13725]
  N-acetyl-alpha-D-glucosamine 1-phosphate + UTP + H(+) = UDP-N-acetyl-alpha-D-glucosamine + diphosphate [RHEA:13509]
Member: UDP-3-O-(3-hydroxymyristoyl)glucosamine N-acyltransferase (EC 2.3.1.191). Genes: lpxD (Rta_17530, F5XVT0)
  a UDP-3-O-[(3R)-3-hydroxyacyl]-alpha-D-glucosamine + a (3R)-hydroxyacyl-[ACP] = a UDP-2-N,3-O-bis[(3R)-3-hydroxyacyl]-alpha-D-glucosamine + holo-[ACP] + H(+) [RHEA:53836]
Member: lipid-A-disaccharide synthase (EC 2.4.1.182). Genes: lpxB (Rta_17560, F5XVT3)
  a lipid X + a UDP-2-N,3-O-bis[(3R)-3-hydroxyacyl]-alpha-D-glucosamine = a lipid A disaccharide + UDP + H(+) [RHEA:67828]
